Fanconi anemia pathway - Cephus cinctus (wheat stem sawfly)
KEGG pathway ccin03460
Organism: Cephus cinctus (wheat stem sawfly) (Eukaryotes > Animals > Insects > Hymenoptera)
The steps and any description are KEGG's general ones. This genome's genes are matched to them by orthology.
Class: Genetic Information Processing > Replication and repair

[Interactions and regulation (reference wiring, genes placed by orthology)]
* 107271382 [ATR] phosphorylates FANCI.
* 107271382 [ATR] phosphorylates 107267127 [BRCA1].
* The complex of Usp1 + 107265337 [WDR48] inhibits Fancl.
* The complex of Fancl + 107268157 [UBE2T] ubiquitinates FANCI.
* The complex of 107269405 [BLM] + 107272392 [RMI1] + Top3alpha/Top3beta binds RpA-70 group (RpA-70, 107267340 [RFA2], 107267341 [RFA2], 107273224 [RFA2], 107274287 [RPA3]).
* 107266977 [BRIP1] binds 107269227 [BRCA2].
* 107266977 [BRIP1] activates the complex of Mlh1 + Pms2.
* 107269227 [BRCA2] activates 107262864 [RAD51].
* 107264506 [FAN1] activates the complex of Mlh1 + Pms2.

[Genes]
* 107271382: serine/threonine-protein kinase ATR isoform X1 [K06640; EC 2.7.11.1]
* Fancl (107264720): E3 ubiquitin-protein ligase FANCL [K10606; EC 2.3.2.27]
* 107265337: WD repeat-containing protein 48 isoform X1 [K15361]
* Usp1 (107265945): ubiquitin carboxyl-terminal hydrolase 1 isoform X1 [K11832; EC 3.4.19.12]
* 107268157: ubiquitin-conjugating enzyme E2 T [K13960; EC 2.3.2.23]
* FANCI (107274672): Fanconi anemia group I protein isoform X1 [K10895]
* 107269227: breast cancer type 2 susceptibility protein homolog [K08775]
* 107262864: DNA repair protein RAD51 homolog 1 [K04482]
* 107267127: breast cancer type 1 susceptibility protein homolog isoform X1 [K10605; EC 2.3.2.27]
* 107266977: Fanconi anemia group J protein homolog isoform X1 [K15362; EC 5.6.2.3]
* 107264506: fanconi-associated nuclease 1 [K15363; EC 3.1.21.-, 3.1.4.1]
* Mlh1 (107272340): DNA mismatch repair protein Mlh1 isoform X1 [K08734]
* Pms2 (107267165): mismatch repair endonuclease PMS2 [K10858]
* Rev1 (107272088): DNA repair protein REV1 isoform X1 [K03515; EC 2.7.7.-]
* DNApol-zeta (107268924): DNA polymerase zeta catalytic subunit isoform X1 [K02350; EC 2.7.7.7]
* DNApol-eta (107268404): DNA polymerase eta isoform X1 [K03509; EC 2.7.7.7]
* PolI (107262846): DNA polymerase iota [K03510; EC 2.7.7.7]
* 107272392: recQ-mediated genome instability protein 1 [K10990]
* Top3alpha (107264648): DNA topoisomerase 3-alpha isoform X1 [K03165; EC 5.6.2.1]
* Top3beta (107271860): DNA topoisomerase 3-beta-1 [K03165; EC 5.6.2.1]
* 107269405: LOW QUALITY PROTEIN: uncharacterized protein LOC107269405 [K10901; EC 5.6.2.4]
* RpA-70 (107273306): replication protein A 70 kDa DNA-binding subunit [K07466]
* 107267340: replication factor A protein 2-like [K10739]
* 107267341: replication factor A protein 2-like [K10739]
* 107273224: replication protein A 32 kDa subunit-like [K10739]
* 107274287: replication protein A 14 kDa subunit [K10740]
* mus81 (107274638): crossover junction endonuclease MUS81 [K08991; EC 3.1.22.-]
* mms4 (107267512): crossover junction endonuclease EME1 isoform X1 [K10882; EC 3.1.22.-]
* mei-9 (107269059): DNA repair endonuclease XPF isoform X3 [K10848; EC 3.1.-.-]
* Ercc1 (107272060): DNA excision repair protein ERCC-1 isoform X1 [K10849]
* slx1 (107266806): structure-specific endonuclease subunit slx1 isoform X1 [K15078; EC 3.6.1.-]
* 107263716: uncharacterized protein LOC107263716 isoform X1 [K10484]
